Pyrimidine metabolism in Novispirillum itersonii subsp itersonii ATCC 12639
Subsystem of EMBL GEMs Novispirillum itersonii subsp itersonii ATCC 12639, a genome-scale metabolic model of Novispirillum itersonii subsp itersonii ATCC 12639. It holds 3 reactions and 2 genes.
The model file names no subsystems; reactions are grouped by the subsystem or pathway that their identifiers have in BiGG, VMH, KEGG or MetaCyc, so a group may be only a fragment of its pathway.

1. DCTP deaminase (DCTPD2), EC 3.5.4.13
   CTP + H+ + H2O -> Ammonium + UTP  (cytosol)
   Genes: WP_019645847.1

2. Nucleoside-triphosphatase (UTP) (NTP7), EC 3.6.1.5
   H2O + UTP -> H+ + Phosphate + UDP  (cytosol)
   Genes: WP_019647097.1

3. Uridine kinase (ITP:Uridine) (URIK3), EC 2.7.1.48
   ITP + Uridine -> H+ + IDP + UMP  (cytosol)